# Protein processing in endoplasmic reticulum - Thermosynechococcus vestitus
KEGG pathway tel04141
Organism: Thermosynechococcus vestitus (Prokaryotes > Bacteria > Cyanobacteriota > Thermosynechococcus)
Genes are placed on KEGG's reference pathway by orthology. The organism may not use every step.
Class: Genetic Information Processing > Folding, sorting and degradation

The endoplasmic reticulum (ER) is a subcellular organelle where proteins are folded with the help of lumenal chaperones. Newly synthesized peptides enter the ER via the sec61 pore and are glycosylated. Correctly folded proteins are packaged into transport vesicles that shuttle them to the Golgi complex. Misfolded proteins are retained within the ER lumen in complex with molecular chaperones. Proteins that are terminally misfolded bind to BiP and are directed toward degradation through the proteasome in a process called ER-associated degradation (ERAD). Accumulation of misfolded proteins in the ER causes ER stress and activates a signaling pathway called the unfolded protein response (UPR). In certain severe situations, however, the protective mechanisms activated by the UPR are not sufficient to restore normal ER function and cells die by apoptosis.

Genes
- htpG (tll1191): heat shock protein [K04079]
- hspA (tlr0873): 16.6 kDa small heat shock protein molecular chaperon [K13993]
